# Cysteine and methionine metabolism - Nipponia nippon (crested ibis)
KEGG pathway nni00270
Organism: Nipponia nippon (crested ibis) (Eukaryotes > Animals > Birds > other Neoaves)
Projected from a reference pathway through KEGG orthologs, so not all of it need apply to this organism.
Class: Metabolism > Amino acid metabolism

Cysteine and methionine are sulfur-containing amino acids. Cysteine is synthesized from serine through different pathways in different organism groups. In bacteria and plants, cysteine is converted from serine (via acetylserine) by transfer of hydrogen sulfide. In animals, methionine-derived homocysteine is used as sulfur source and its condensation product with serine (cystathionine) is converted to cysteine. Cysteine is metabolized to pyruvate in multiple routes. Methionine is an essential amino acid, which animals cannot synthesize. In bacteria and plants, methionine is synthesized from aspartate. S-Adenosylmethionine (SAM), synthesized from methionine and ATP, is a methyl group donor in many important transfer reactions including DNA methylation for regulation of gene expression. SAM may also be used to regenerate methionine in the methionine salvage pathway.

Methionine degradation (module M00035, complete in this genome):
(1) L-Methionine => S-Adenosyl-L-methionine. Orthophosphate + Diphosphate + S-Adenosyl-L-methionine <=> ATP + L-Methionine + H2O (R00177, EC 2.5.1.6). Catalysed by S-adenosylmethionine synthetase: MAT1A (104015130), MAT2B (104016545), 104017560, MAT2A (104023368).
(2) S-Adenosyl-L-methionine => S-Adenosyl-L-homocysteine. S-Adenosyl-L-methionine + DNA cytosine <=> S-Adenosyl-L-homocysteine + 5-Methylcytosine in DNA (R04858, EC 2.1.1.37). Catalysed by DNA (cytosine-5)-methyltransferase 1: DNMT1 (104018403); DNA (cytosine-5)-methyltransferase 3: DNMT3A (104015768); DNA (cytosine-5)-methyltransferase 3B: DNMT3B (104018311).
(3) S-Adenosyl-L-homocysteine => L-Homocysteine. S-Adenosyl-L-homocysteine + H2O <=> Adenosine + L-Homocysteine (R00192, EC 3.13.2.1). Catalysed by adenosylhomocysteinase: AHCYL2 (104010505), AHCYL1 (104018415), AHCY (104019916).
(4) L-Serine + L-Homocysteine => L-Cystathionine. L-Serine + L-Homocysteine <=> L-Cystathionine + H2O (R01290, EC 4.2.1.22). Catalysed by cystathionine beta-synthase: 104020846, 104020847.

Methionine salvage pathway (module M00034, partly present):
(1) L-Methionine => S-Adenosyl-L-methionine. Reaction R00177 (MAT1A, MAT2B, 104017560, MAT2A), as in step 1 of module M00035.
(2) S-Adenosyl-L-methionine => S-Adenosylmethioninamine. S-Adenosyl-L-methionine + H+ <=> S-Adenosylmethioninamine + CO2 (R00178, EC 4.1.1.50). Catalysed by S-adenosylmethionine decarboxylase: AMD1 (104011128).
(3) S-Adenosylmethioninamine => 5'-Methylthioadenosine. S-Adenosylmethioninamine + Putrescine <=> 5'-Methylthioadenosine + Spermidine (R01920, EC 2.5.1.16). Catalysed by spermidine synthase: SRM (104009078).
(4) 5'-Methylthioadenosine => 5-Methylthio-D-ribose. Reaction R01401. No gene is listed for this step.
(5) 5-Methylthio-D-ribose => S-Methyl-5-thio-D-ribose 1-phosphate. Reaction R04143. No gene is listed for this step.
  Alternative to steps 4-5: 5'-Methylthioadenosine => S-Methyl-5-thio-D-ribose 1-phosphate. 5'-Methylthioadenosine + Orthophosphate <=> Adenine + S-Methyl-5-thio-D-ribose 1-phosphate (R01402, EC 2.4.2.28). Catalysed by 5'-methylthioadenosine phosphorylase: MTAP (104023401); purine-nucleoside/S-methyl-5'-thioadenosine phosphorylase / adenosine deaminase: LACC1 (104010916).
(6) S-Methyl-5-thio-D-ribose 1-phosphate => S-Methyl-5-thio-D-ribulose 1-phosphate. Reaction R04420. No gene is listed for this step.
(7) S-Methyl-5-thio-D-ribulose 1-phosphate => 2,3-Diketo-5-methylthiopentyl-1-phosphate. S-Methyl-5-thio-D-ribulose 1-phosphate <=> 2,3-Diketo-5-methylthiopentyl-1-phosphate + H2O (R07392, EC 4.2.1.109). Catalysed by methylthioribulose-1-phosphate dehydratase: APIP (104011738).
(8) 2,3-Diketo-5-methylthiopentyl-1-phosphate => 2-Hydroxy-3-keto-5-methylthiopentenyl-1-phosphate. Reaction R07393. No gene is listed for this step.
(9) 2-Hydroxy-3-keto-5-methylthiopentenyl-1-phosphate => 1,2-Dihydroxy-5-(methylthio)pent-1-en-3-one. Reaction R07394. No gene is listed for this step.
  Alternative to steps 8-9: 2,3-Diketo-5-methylthiopentyl-1-phosphate => 1,2-Dihydroxy-5-(methylthio)pent-1-en-3-one. 2,3-Diketo-5-methylthiopentyl-1-phosphate + H2O <=> 1,2-Dihydroxy-5-(methylthio)pent-1-en-3-one + Orthophosphate (R07395, EC 3.1.3.77). Catalysed by enolase-phosphatase E1: ENOPH1 (104019817).
(10) 1,2-Dihydroxy-5-(methylthio)pent-1-en-3-one => 4-Methylthio-2-oxobutanoic acid. 1,2-Dihydroxy-5-(methylthio)pent-1-en-3-one + Oxygen <=> 4-Methylthio-2-oxobutanoic acid + Formate (R07364, EC 1.13.11.54). Catalysed by 1,2-dihydroxy-3-keto-5-methylthiopentene dioxygenase: ADI1 (104009165).
(11) 4-Methylthio-2-oxobutanoic acid => L-Methionine. 4-Methylthio-2-oxobutanoic acid + L-Glutamate <=> L-Methionine + 2-Oxoglutarate (R07396, EC 2.6.1.5). Catalysed by tyrosine aminotransferase: TAT (104023550).

Further reactions:
  L-Cystathionine => L-Homocysteine. L-Cystathionine + H2O <=> L-Homocysteine + Ammonia + Pyruvate (R01286, EC 4.4.1.13). Catalysed by kynurenine---oxoglutarate transaminase / cysteine-S-conjugate beta-lyase / glutamine---phenylpyruvate transaminase: KYAT3 (104015478), KYAT1 (104023148).
  L-Homocysteine => L-Methionine. 5-Methyltetrahydrofolate + L-Homocysteine <=> Tetrahydrofolate + L-Methionine (R00946, EC 2.1.1.13). Catalysed by 5-methyltetrahydrofolate--homocysteine methyltransferase: MTR (104011378).
  L-Cystathionine <=> L-Cysteine. L-Cystathionine + H2O <=> L-Cysteine + Ammonia + 2-Oxobutanoate (R01001, EC 4.4.1.1). Catalysed by cystathionine gamma-lyase: CTH (104009315).
  4-Methylthio-2-oxobutanoic acid => L-Methionine. L-Methionine + H2O + Oxygen <=> 4-Methylthio-2-oxobutanoic acid + Ammonia + Hydrogen peroxide (R00648, EC 1.4.3.2). Catalysed by L-amino-acid oxidase: IL4I1 (104011855).
  S-Adenosyl-L-methionine => S-Adenosyl-L-homocysteine. S-Adenosyl-L-methionine + Glycine <=> S-Adenosyl-L-homocysteine + Sarcosine (R00367, EC 2.1.1.20). Catalysed by glycine N-methyltransferase: GNMT (104015806).
  S-Adenosylmethioninamine => 5'-Methylthioadenosine. S-Adenosylmethioninamine + Spermidine <=> 5'-Methylthioadenosine + Spermine (R02869, EC 2.5.1.22). Catalysed by spermine synthase: SMS (104022508).
  1,2-Dihydroxy-5-(methylthio)pent-1-en-3-one => 3-(Methylthio)propanoate. 1,2-Dihydroxy-5-(methylthio)pent-1-en-3-one + Oxygen <=> 3-(Methylthio)propanoate + Formate + CO (R07363, EC 1.13.11.53). Catalysed by 1,2-dihydroxy-3-keto-5-methylthiopentene dioxygenase: ADI1.
  L-Homocysteine => L-Methionine. Betaine + L-Homocysteine <=> N,N-Dimethylglycine + L-Methionine (R02821, EC 2.1.1.5). Catalysed by betaine-homocysteine S-methyltransferase: 104011959, 104017633.
  2-Oxobutanoate <=> (S)-2-Aminobutanoate. (S)-2-Aminobutanoate + 2-Oxoglutarate <=> 2-Oxobutanoate + L-Glutamate (R10991, EC 2.6.1.42). Catalysed by branched-chain amino acid aminotransferase: BCAT1 (104012732).
  (S)-2-Aminobutanoate => gamma-L-Glutamyl-L-2-aminobutyrate. ATP + L-Glutamate + (S)-2-Aminobutanoate <=> ADP + Orthophosphate + gamma-L-Glutamyl-L-2-aminobutyrate (R10993, EC 6.3.2.2). Catalysed by glutamate---cysteine ligase catalytic subunit: GCLC (104014393); glutamate---cysteine ligase regulatory subunit: GCLM (104015595).
  gamma-L-Glutamyl-L-2-aminobutyrate => Ophthalmate. ATP + gamma-L-Glutamyl-L-2-aminobutyrate + Glycine <=> ADP + Orthophosphate + Ophthalmate (R10994, EC 6.3.2.3). Catalysed by glutathione synthase: GSS (104019925).
  2-Oxobutanoate <=> (S)-2-Aminobutanoate. L-Alanine + 2-Oxobutanoate <=> Pyruvate + (S)-2-Aminobutanoate (R10992, EC 2.6.1.44). Catalysed by alanine-glyoxylate transaminase / (R)-3-amino-2-methylpropionate-pyruvate transaminase: AGXT2 (104014002).
  L-Cysteine <=> Pyruvate. L-Cysteine + H2O <=> Hydrogen sulfide + Pyruvate + Ammonia (R00782, EC 4.4.1.1, 4.4.1.13). Catalysed by kynurenine---oxoglutarate transaminase / cysteine-S-conjugate beta-lyase / glutamine---phenylpyruvate transaminase: KYAT3, KYAT1; cystathionine gamma-lyase: CTH.
  L-Cysteine => 3-Sulfino-L-alanine. L-Cysteine + Oxygen <=> 3-Sulfino-L-alanine (R00893, EC 1.13.11.20). Catalysed by cysteine dioxygenase: 104009535, CDO1 (104019899).
  3-Sulfino-L-alanine => 3-Sulfinylpyruvate. 3-Sulfino-L-alanine + 2-Oxoglutarate <=> 3-Sulfinylpyruvate + L-Glutamate (R02619, EC 2.6.1.1). Catalysed by aspartate aminotransferase, cytoplasmic: GOT1 (104013747); aspartate aminotransferase, mitochondrial: GOT2 (104017446).
  Mercaptopyruvate => 3-Mercaptolactate. 3-Mercaptolactate + NAD+ <=> Mercaptopyruvate + NADH + H+ (R03104, EC 1.1.1.27). Catalysed by L-lactate dehydrogenase: 104010533, LDHB (104012702).
  Mercaptopyruvate => Pyruvate. Mercaptopyruvate + Thioredoxin <=> Hydrogen sulfide + Pyruvate + Thioredoxin disulfide (R03105, EC 2.8.1.2). Catalysed by thiosulfate/3-mercaptopyruvate sulfurtransferase: TST (104021582), MPST (104021584).
  L-Cysteine <=> Mercaptopyruvate. L-Cysteine + 2-Oxoglutarate <=> Mercaptopyruvate + Glutamate (R00896, EC 2.6.1.1). Catalysed by aspartate aminotransferase, cytoplasmic: GOT1; aspartate aminotransferase, mitochondrial: GOT2.
  L-Cysteate <=> 3-Sulfopyruvate. L-Cysteate + 2-Oxoglutarate <=> 3-Sulfopyruvate + L-Glutamate (R02433, EC 2.6.1.1). Catalysed by aspartate aminotransferase, cytoplasmic: GOT1; aspartate aminotransferase, mitochondrial: GOT2.
  L-Cystine => Thiocysteine. L-Cystine + H2O <=> Pyruvate + Ammonia + Thiocysteine (R02408, EC 4.4.1.1, 4.4.1.13). Catalysed by kynurenine---oxoglutarate transaminase / cysteine-S-conjugate beta-lyase / glutamine---phenylpyruvate transaminase: KYAT3, KYAT1; cystathionine gamma-lyase: CTH.
  L-Serine => Dehydroalanine. L-Serine <=> Dehydroalanine + H2O (R00590, EC 4.3.1.17). Catalysed by L-serine/L-threonine ammonia-lyase: SDSL (104011520).
  O-Phospho-L-serine <=> 3-Phosphonooxypyruvate. O-Phospho-L-serine + 2-Oxoglutarate <=> 3-Phosphonooxypyruvate + L-Glutamate (R04173, EC 2.6.1.52). Catalysed by phosphoserine aminotransferase: PSAT1 (104020873).
  3-Phosphonooxypyruvate <=> 3-Phospho-D-glycerate. 3-Phospho-D-glycerate + NAD+ <=> 3-Phosphonooxypyruvate + NADH + H+ (R01513, EC 1.1.1.95). Catalysed by D-3-phosphoglycerate dehydrogenase / 2-oxoglutarate reductase: PHGDH (104010447).
  (2R)-3-Sulfolactate <=> 3-Sulfopyruvate. (2R)-3-Sulfolactate + NAD+ <=> 3-Sulfopyruvate + NADH + H+ (R07136, EC 1.1.1.37). Catalysed by malate dehydrogenase: MDH1 (104014929); malate dehydrogenase: MDH2 (104016135).

Modules complete in this genome:
  Methionine degradation (M00035)
  Cysteine biosynthesis, homocysteine + serine => cysteine (M00338)
